IMP biosynthesis via salvage pathway in Cryptococcus gattii WM276

Class: Purine metabolism. Proteins placed by automatic annotation (unreviewed entries).

Other members. Genes: CGB_C5430W (E6R3M1)
